Organism: Fusarium coffeatum. Proteins placed by automatic annotation (unreviewed entries).

Member: gluconokinase (EC 2.7.1.12). Genes: FIESC28_10271 (A0A366QU76), FIESC28_09655 (A0A366R164)
  D-gluconate + ATP = 6-phospho-D-gluconate + ADP + H(+) [RHEA:19433]

Pathway: D-gluconate degradation (carbohydrate acid metabolism) in Fusarium coffeatum.
